Organism: Pisum sativum
Source: MapMan bin assignment (PLAZA 5.0)

Genes assigned to this bin (1):
- Psat6g032480

MapMan bin: Protein biosynthesis > ribosome biogenesis > large ribosomal subunit (LSU) > LSU processome > 60S ribosomal subunit cytoplasmic maturation > maturation factor (REIL)
Identifier: 17.1.2.2.3.2
Parent bin: Protein biosynthesis > ribosome biogenesis > large ribosomal subunit (LSU) > LSU processome > 60S ribosomal subunit cytoplasmic maturation
